Pathway: alpha-Linolenic acid metabolism - Camelus dromedarius (Arabian camel)
KEGG pathway cdk00592
Organism: Camelus dromedarius (Arabian camel) (Eukaryotes > Animals > Mammals > Artiodactyla)
The steps and any description are KEGG's general ones. This genome's genes are matched to them by orthology.
Class: Metabolism > Lipid metabolism

[Reactions]
- OPC8-CoA => trans-2-Enoyl-OPC8-CoA. OPC8-CoA + FAD <=> trans-2-Enoyl-OPC8-CoA + FADH2 (R07888, EC 1.3.3.6). Catalysed by acyl-CoA oxidase: ACOX3 (105103342), ACOX1 (105105527).
- 3-Oxo-OPC8-CoA => OPC6-CoA. OPC6-CoA + Acetyl-CoA <=> CoA + 3-Oxo-OPC8-CoA (R07891, EC 2.3.1.16). Catalysed by acetyl-CoA acyltransferase 1: ACAA1 (105090693).
- OPC6-CoA => trans-2-Enoyl-OPC6-CoA. OPC6-CoA + FAD <=> trans-2-Enoyl-OPC6-CoA + FADH2 (R07892, EC 1.3.3.6). Catalysed by acyl-CoA oxidase: ACOX3, ACOX1.
- 3-Oxo-OPC6-CoA => OPC4-CoA. OPC4-CoA + Acetyl-CoA <=> CoA + 3-Oxo-OPC6-CoA (R07895, EC 2.3.1.16). Catalysed by acetyl-CoA acyltransferase 1: ACAA1.
- OPC4-CoA => trans-2-Enoyl-OPC4-CoA. OPC4-CoA + FAD <=> trans-2-Enoyl-OPC4-CoA + FADH2 (R07896, EC 1.3.3.6). Catalysed by acyl-CoA oxidase: ACOX3, ACOX1.
- 3-Oxo-OPC4-CoA => (+)-7-Isojasmonic acid CoA. (+)-7-Isojasmonic acid CoA + Acetyl-CoA <=> CoA + 3-Oxo-OPC4-CoA (R07899, EC 2.3.1.16). Catalysed by acetyl-CoA acyltransferase 1: ACAA1.
- (9Z,12Z,15Z)-Octadecatrienoic acid => Stearidonic acid. (9Z,12Z,15Z)-Octadecatrienoic acid + Reduced acceptor + Oxygen <=> Stearidonic acid + Acceptor + 2 H2O (R07861, EC 1.14.19.-). Catalysed by acyl-CoA 6-desaturase (Delta-6 desaturase): FADS2 (105091525), 105104977.
- Phosphatidylcholine => (9Z,12Z,15Z)-Octadecatrienoic acid. Phosphatidylcholine + H2O <=> 1-Acyl-sn-glycero-3-phosphocholine + (9Z,12Z,15Z)-Octadecatrienoic acid (R07859, EC 3.1.1.4). Catalysed by secretory phospholipase A2: PLA2G2A (105088845), PLA2G5 (105088846), PLA2G2D (105088847), PLA2G2C (105088848), PLA2G2F (105088887), PLA2G12A (105089899), 105091384, PLA2G12B (105092473), PLA2G3 (105099428), PLA2G1B (105101999), PLA2G2E (105103971); phospholipase B1, membrane-associated: PLB1 (105098563); cytosolic phospholipase A2: PLA2G4B (105096850), PLA2G4A (105099290), PLA2G4E (105101745), PLA2G4F (105101759), PLA2G4D (105101760); calcium-independent phospholipase A2: PLA2G6 (105091954); HRAS-like suppressor 3: PLAAT3 (105101524).
- Phosphatidylcholine => (9Z,12Z,15Z)-Octadecatrienoic acid. Phosphatidylcholine + H2O <=> 2-Acyl-sn-glycero-3-phosphocholine + (9Z,12Z,15Z)-Octadecatrienoic acid (R07860, EC 3.1.1.32). Catalysed by HRAS-like suppressor 3: PLAAT3.
